# Mismatch repair - Corynebacterium pseudokroppenstedtii
KEGG pathway cpsk03430
Organism: Corynebacterium pseudokroppenstedtii (Prokaryotes > Bacteria > Actinomycetota > Corynebacterium)
Genes are placed on KEGG's reference pathway by orthology. The organism may not use every step.
Only part of this genome's gene assignments is listed here.
Class: Genetic Information Processing > Replication and repair

Genes:
* ligA (Q0N40_06600): DNA ligase (NAD+) [K01972; EC 6.5.1.2]
* dnaE (Q0N40_04150): DNA polymerase III subunit alpha [K02337; EC 2.7.7.7]
* dnaN (Q0N40_00010): DNA polymerase III subunit beta [K02338; EC 2.7.7.7]
* holA (Q0N40_07030): DNA polymerase III subunit delta [K02340; EC 2.7.7.7]
* Q0N40_04205: exonuclease domain-containing protein [K02342; EC 2.7.7.7]
* xseA (Q0N40_03250): exodeoxyribonuclease VII large subunit [K03601; EC 3.1.11.6]
* Q0N40_02710: UvrD-helicase domain-containing protein [K03657; EC 5.6.2.4]
* Q0N40_07870: UvrD-helicase domain-containing protein [K03657; EC 5.6.2.4]
